Valine, leucine and isoleucine biosynthesis - Actinacidiphila glaucinigra
KEGG pathway agla00290
Organism: Actinacidiphila glaucinigra (Prokaryotes > Bacteria > Actinomycetota > Actinacidiphila)
Derived from the reference map by orthology, which does not show that the pathway is active here.
Class: Metabolism > Amino acid metabolism

[Valine/isoleucine biosynthesis, pyruvate => valine / 2-oxobutanoate => isoleucine (module M00019, complete in this genome)]
(1) Pyruvate => (S)-2-Acetolactate. (S)-2-Acetolactate + CO2 <=> 2 Pyruvate (R00226, EC 2.2.1.6). Catalysed by acetolactate synthase I/II/III large subunit: OIE69_14055, OIE69_25450; acetolactate synthase I/III small subunit: ilvN (OIE69_14050).
(2) (S)-2-Acetolactate <=> 3-Hydroxy-3-methyl-2-oxobutanoic acid (R05071, EC 1.1.1.86). Catalysed by ketol-acid reductoisomerase: ilvC (OIE69_14045).
(3) 3-Hydroxy-3-methyl-2-oxobutanoic acid <=> (R)-2,3-Dihydroxy-3-methylbutanoate. (R)-2,3-Dihydroxy-3-methylbutanoate + NADP+ <=> 3-Hydroxy-3-methyl-2-oxobutanoic acid + NADPH + H+ (R04440, EC 1.1.1.86). Catalysed by ketol-acid reductoisomerase: ilvC.
  Alternative to steps 2-3: (S)-2-Acetolactate => (R)-2,3-Dihydroxy-3-methylbutanoate. (R)-2,3-Dihydroxy-3-methylbutanoate + NADP+ <=> (S)-2-Acetolactate + NADPH + H+ (R04439, EC 1.1.1.86). Catalysed by ketol-acid reductoisomerase: ilvC.
(4) (R)-2,3-Dihydroxy-3-methylbutanoate => 3-Methyl-2-oxobutanoic acid. (R)-2,3-Dihydroxy-3-methylbutanoate <=> 3-Methyl-2-oxobutanoic acid + H2O (R04441, EC 4.2.1.9). Catalysed by dihydroxy-acid dehydratase: ilvD (OIE69_18655).
(5) 3-Methyl-2-oxobutanoic acid => L-Valine. L-Valine + 2-Oxoglutarate <=> 3-Methyl-2-oxobutanoic acid + L-Glutamate (R01214, EC 2.6.1.42). Catalysed by branched-chain amino acid aminotransferase: OIE69_14010, OIE69_31885.
(6) New starting compound: 2-Oxobutanoate => (S)-2-Aceto-2-hydroxybutanoate. Pyruvate + 2-Oxobutanoate <=> (S)-2-Aceto-2-hydroxybutanoate + CO2 (R08648, EC 2.2.1.6). Catalysed by acetolactate synthase I/II/III large subunit: OIE69_14055, OIE69_25450; acetolactate synthase I/III small subunit: ilvN.
(7) (S)-2-Aceto-2-hydroxybutanoate <=> (R)-3-Hydroxy-3-methyl-2-oxopentanoate (R05069, EC 1.1.1.86). Catalysed by ketol-acid reductoisomerase: ilvC.
(8) (R)-3-Hydroxy-3-methyl-2-oxopentanoate <=> (R)-2,3-Dihydroxy-3-methylpentanoate. (R)-2,3-Dihydroxy-3-methylpentanoate + NADP+ <=> (R)-3-Hydroxy-3-methyl-2-oxopentanoate + NADPH + H+ (R05068, EC 1.1.1.86). Catalysed by ketol-acid reductoisomerase: ilvC.
(9) (R)-2,3-Dihydroxy-3-methylpentanoate => (S)-3-Methyl-2-oxopentanoic acid. (R)-2,3-Dihydroxy-3-methylpentanoate <=> (S)-3-Methyl-2-oxopentanoic acid + H2O (R05070, EC 4.2.1.9). Catalysed by dihydroxy-acid dehydratase: ilvD.
(10) (S)-3-Methyl-2-oxopentanoic acid => L-Isoleucine. L-Isoleucine + 2-Oxoglutarate <=> (S)-3-Methyl-2-oxopentanoic acid + L-Glutamate (R02199, EC 2.6.1.42). Catalysed by branched-chain amino acid aminotransferase: OIE69_14010, OIE69_31885.

[Leucine biosynthesis, 2-oxoisovalerate => 2-oxoisocaproate (module M00432, complete in this genome)]
(1) 3-Methyl-2-oxobutanoic acid + Acetyl-CoA => alpha-Isopropylmalate. alpha-Isopropylmalate + CoA <=> Acetyl-CoA + 3-Methyl-2-oxobutanoic acid + H2O (R01213, EC 2.3.3.13). Catalysed by 2-isopropylmalate synthase: cimA (OIE69_13980), leuA (OIE69_26515).
(2) alpha-Isopropylmalate <=> (2R,3S)-3-Isopropylmalate. alpha-Isopropylmalate <=> 2-Isopropylmaleate + H2O (R03968, EC 4.2.1.33). Catalysed by 3-isopropylmalate/(R)-2-methylmalate dehydratase large subunit: leuC (OIE69_13830); 3-isopropylmalate/(R)-2-methylmalate dehydratase small subunit: leuD (OIE69_13825). Then: (2R,3S)-3-Isopropylmalate <=> 2-Isopropylmaleate + H2O (R04001, EC 4.2.1.33). Catalysed by 3-isopropylmalate/(R)-2-methylmalate dehydratase large subunit: leuC; 3-isopropylmalate/(R)-2-methylmalate dehydratase small subunit: leuD.
(3) (2R,3S)-3-Isopropylmalate => 4-Methyl-2-oxopentanoate. (2R,3S)-3-Isopropylmalate + NAD+ <=> (2S)-2-Isopropyl-3-oxosuccinate + NADH + H+ (R04426, EC 1.1.1.85). Catalysed by 3-isopropylmalate dehydrogenase: OIE69_14015. Then: 4-Methyl-2-oxopentanoate + CO2 <=> (2S)-2-Isopropyl-3-oxosuccinate (R01652). Non-enzymatic.

[Isoleucine biosynthesis, pyruvate => 2-oxobutanoate (module M00535, partly present)]
(1) Pyruvate => (R)-2-Methylmalate. Reaction R07399. No gene is listed for this step.
(2) (R)-2-Methylmalate => 2-Methylmaleate. (R)-2-Methylmalate <=> 2-Methylmaleate + H2O (R03896, EC 4.2.1.35). Catalysed by 3-isopropylmalate/(R)-2-methylmalate dehydratase large subunit: leuC; 3-isopropylmalate/(R)-2-methylmalate dehydratase small subunit: leuD.
(3) 2-Methylmaleate => D-erythro-3-Methylmalate. 2-Methylmaleate + H2O <=> D-erythro-3-Methylmalate (R03898, EC 4.2.1.35). Catalysed by 3-isopropylmalate/(R)-2-methylmalate dehydratase large subunit: leuC; 3-isopropylmalate/(R)-2-methylmalate dehydratase small subunit: leuD.
(4) D-erythro-3-Methylmalate => 2-Oxobutanoate. 2-Oxobutanoate + CO2 + NADH + H+ <=> D-erythro-3-Methylmalate + NAD+ (R00994, EC 1.1.1.85). Catalysed by 3-isopropylmalate dehydrogenase: OIE69_14015.

[Further reactions]
  L-Threonine => 2-Oxobutanoate. L-Threonine <=> 2-Oxobutanoate + Ammonia (R00996, EC 4.3.1.19). Catalysed by threonine dehydratase: ilvA (OIE69_16580), OIE69_38485.
  3-Methyl-2-oxobutanoic acid <=> L-Valine. L-Valine + Pyruvate <=> 3-Methyl-2-oxobutanoic acid + L-Alanine (R01215, EC 2.6.1.66). Catalysed by alanine-synthesizing transaminase: OIE69_11645, OIE69_16500.
  L-Leucine <=> 4-Methyl-2-oxopentanoate. L-Leucine + 2-Oxoglutarate <=> 4-Methyl-2-oxopentanoate + L-Glutamate (R01090, EC 2.6.1.42). Catalysed by branched-chain amino acid aminotransferase: OIE69_14010, OIE69_31885.

[Modules complete in this genome]
  Valine/isoleucine biosynthesis, pyruvate => valine / 2-oxobutanoate => isoleucine (M00019)
  Isoleucine biosynthesis, threonine => 2-oxobutanoate => isoleucine (M00570)
  Leucine biosynthesis, 2-oxoisovalerate => 2-oxoisocaproate (M00432)
